Organism: Mycolicibacterium hippocampi. Proteins placed by automatic annotation (unreviewed entries).

Sub-pathway: (S)-dihydroorotate from bicarbonate
Step 1 of 3: carbamoyl-phosphate synthase (glutamine-hydrolyzing) (EC 6.3.5.5); glutaminase (EC 3.5.1.2). Genes: carA (MHIP_34180, A0A7I9ZPL8), carA (HLY00_993, A0A850PNN3)
  hydrogencarbonate + L-glutamine + 2 ATP + H2O = carbamoyl phosphate + L-glutamate + 2 ADP + phosphate + 2 H(+) [RHEA:18633]
  L-glutamine + H2O = L-glutamate + NH4(+) [RHEA:15889]
Step 1 of 3: carbamoyl-phosphate synthase (glutamine-hydrolyzing) (EC 6.3.5.5); carbamoyl-phosphate synthase (ammonia) (EC 6.3.4.16). Genes: carB (MHIP_34190, A0A7I9ZQH2), carB (HLY00_994, A0A850PPL0)
  hydrogencarbonate + L-glutamine + 2 ATP + H2O = carbamoyl phosphate + L-glutamate + 2 ADP + phosphate + 2 H(+) [RHEA:18633]
  hydrogencarbonate + NH4(+) + 2 ATP = carbamoyl phosphate + 2 ADP + phosphate + 2 H(+) [RHEA:18029]
Step 2 of 3: aspartate carbamoyltransferase (EC 2.1.3.2). Genes: pyrB (MHIP_34150, A0A7I9ZPE8), pyrB (HLY00_990, A0A850PPT5)
  carbamoyl phosphate + L-aspartate = N-carbamoyl-L-aspartate + phosphate + H(+) [RHEA:20013]
Step 3 of 3: dihydroorotase (EC 3.5.2.3). Genes: pyrC (MHIP_34160, A0A7I9ZQ82), pyrC (HLY00_991, A0A850PI91)
  (S)-dihydroorotate + H2O = N-carbamoyl-L-aspartate + H(+) [RHEA:24296]

Sub-pathway: orotate from (S)-dihydroorotate (quinone route)
Step 1 of 1: dihydroorotate dehydrogenase (quinone) (EC 1.3.5.2). Genes: pyrD (MHIP_41830, A0A7I9ZRM5), pyrD (HLY00_1815, A0A850PWB1)
  (S)-dihydroorotate + a quinone = orotate + a quinol [RHEA:30187]

Sub-pathway: UMP from orotate
Step 1 of 2: orotate phosphoribosyltransferase (EC 2.4.2.10). Genes: pyrE (MHIP_06400, A0A7I9ZHH7), pyrE (HLY00_1031, A0A850PLM1)
  orotidine 5'-phosphate + diphosphate = orotate + 5-phospho-alpha-D-ribose 1-diphosphate [RHEA:10380]
Step 2 of 2: orotidine-5'-phosphate decarboxylase (EC 4.1.1.23). Genes: pyrF (MHIP_34200, A0A7I9ZQF5), pyrF (HLY00_995, A0A850PRM7)
  orotidine 5'-phosphate + H(+) = UMP + CO2 [RHEA:11596]

Pathway: UMP biosynthesis via de novo pathway (pyrimidine metabolism) in Mycolicibacterium hippocampi.
